Pyrimidine salvage in Pseudolabrys sp. FHR47

Genome GCF_005153485.1 (Alphaproteobacteria); 6 of 11 orthologous groups present.

- Cdd, Cytidine deaminase (COG0295; EC 3.5.4.5): E8Q40_RS05940 (WP_137043510.1, 140 aa)
  (1) cytidine + H2O + H(+) = uridine + NH4(+). (2) 2'-deoxycytidine + H2O + H(+) = 2'-deoxyuridine + NH4(+)
- SsnA, Cytosine deaminase (COG0402; EC 3.5.4.1): E8Q40_RS03235 (WP_137043033.1, 446 aa), E8Q40_RS09430 (WP_137044136.1, 452 aa), E8Q40_RS14715 (WP_137045251.1, 461 aa), E8Q40_RS14985 (WP_137045298.1, 410 aa), E8Q40_RS15765 (WP_137045437.1, 478 aa)
  cytosine + H2O + H(+) = uracil + NH4(+)
- Upp, Uracil phosphoribosyltransferase (COG0035; EC 2.4.2.9): E8Q40_RS15815 (WP_137045447.1, 209 aa)
  UMP + diphosphate = 5-phospho-alpha-D-ribose 1-diphosphate + uracil
- DeoA, Thymidine phosphorylase (COG0213; EC 2.4.2.4): E8Q40_RS05685 (WP_205995701.1, 495 aa)
  thymidine + phosphate = 2-deoxy-alpha-D-ribose 1-phosphate + thymine
- NrdB, Ribonucleotide reductase beta subunit (COG0208; EC 1.17.4.1): E8Q40_RS19860 (WP_137046157.1, 373 aa)
  a 2'-deoxyribonucleoside 5'-diphosphate + [thioredoxin]-disulfide + H2O = a ribonucleoside 5'-diphosphate + [thioredoxin]-dithiol
- NrdA, Ribonucleotide reductase alpha subunit (COG0209; EC 1.17.4.1): E8Q40_RS13550 (WP_137045055.1, 1228 aa), E8Q40_RS19855 (WP_137046156.1, 953 aa)
  a 2'-deoxyribonucleoside 5'-diphosphate + [thioredoxin]-disulfide + H2O = a ribonucleoside 5'-diphosphate + [thioredoxin]-dithiol
Not found in this genome: PyrR (COG2065), Udk (COG0572), Tdk (COG1435), Udp (COG2820), URH1 (COG1957)
